Organism: Conexibacter woesei DSM 14684. Proteins placed by automatic annotation (unreviewed entries).

Sub-pathway: 5-oxo-4,5-dihydro-2-furylacetate from catechol
Step 3 of 3: muconolactone Delta-isomerase (EC 5.3.3.4). Genes: Cwoe_2367 (D3F6M4)
  (S)-muconolactone = (4,5-dihydro-5-oxofuran-2-yl)-acetate [RHEA:12348]

Pathway: beta-ketoadipate pathway (aromatic compound metabolism) in Conexibacter woesei DSM 14684.
